Pathway: Phosphotransferase system (PTS) - Salimicrobium sp. PL1-032A
KEGG pathway sapl02060
Organism: Salimicrobium sp. PL1-032A (Prokaryotes > Bacteria > Bacilli > Salimicrobium)
Projected from a reference pathway through KEGG orthologs, so not all of it need apply to this organism.
Only part of this genome's gene assignments is listed here.
Class: Environmental Information Processing > Membrane transport

[Interactions and regulation (reference wiring, genes placed by orthology)]
  N-Acetyl-D-glucosamine is linked to nagE (relation type not given).
  nagE is linked to N-Acetyl-D-glucosamine 6-phosphate (relation type not given).

[Genes]
  nagE (U0355_02835): N-acetylglucosamine PTS system EIICBA or EIICB component [K02804; EC 2.7.1.193]
  ptsP (U0355_04520): phosphoenolpyruvate-protein phosphotransferase (PTS system enzyme I) [K08483; EC 2.7.3.9]
